# Terpenoid backbone biosynthesis - Novacetimonas hansenii
KEGG pathway kha00900
Organism: Novacetimonas hansenii (Prokaryotes > Bacteria > Alphaproteobacteria > Novacetimonas)
Genes are placed on KEGG's reference pathway by orthology. The organism may not use every step.
Class: Metabolism > Metabolism of terpenoids and polyketides

C5 isoprenoid biosynthesis, non-mevalonate pathway (module M00096, partly present):
1) D-Glyceraldehyde 3-phosphate + Pyruvate <=> 1-Deoxy-D-xylulose 5-phosphate. Pyruvate + D-Glyceraldehyde 3-phosphate <=> 1-Deoxy-D-xylulose 5-phosphate + CO2 (R05636, EC 2.2.1.7). Catalysed by 1-deoxy-D-xylulose-5-phosphate synthase: IFJ82_03680, IFJ82_07375.
2) 1-Deoxy-D-xylulose 5-phosphate => 2-C-Methyl-D-erythritol 4-phosphate. 2-C-Methyl-D-erythritol 4-phosphate + NADP+ <=> 1-Deoxy-D-xylulose 5-phosphate + NADPH + H+ (R05688, EC 1.1.1.267). Catalysed by 1-deoxy-D-xylulose-5-phosphate reductoisomerase: IFJ82_12545.
3) 2-C-Methyl-D-erythritol 4-phosphate => 4-(Cytidine 5'-diphospho)-2-C-methyl-D-erythritol. 2-C-Methyl-D-erythritol 4-phosphate + CTP <=> 4-(Cytidine 5'-diphospho)-2-C-methyl-D-erythritol + Diphosphate (R05633, EC 2.7.7.60). Catalysed by 2-C-methyl-D-erythritol 4-phosphate cytidylyltransferase / 2-C-methyl-D-erythritol 2,4-cyclodiphosphate synthase: ispF (IFJ82_13040).
4) 4-(Cytidine 5'-diphospho)-2-C-methyl-D-erythritol => 2-Phospho-4-(cytidine 5'-diphospho)-2-C-methyl-D-erythritol. 4-(Cytidine 5'-diphospho)-2-C-methyl-D-erythritol + ATP <=> 2-Phospho-4-(cytidine 5'-diphospho)-2-C-methyl-D-erythritol + ADP (R05634, EC 2.7.1.148). Catalysed by 4-diphosphocytidyl-2-C-methyl-D-erythritol kinase: IFJ82_03715.
5) 2-Phospho-4-(cytidine 5'-diphospho)-2-C-methyl-D-erythritol => 2-C-Methyl-D-erythritol 2,4-cyclodiphosphate. 2-Phospho-4-(cytidine 5'-diphospho)-2-C-methyl-D-erythritol <=> 2-C-Methyl-D-erythritol 2,4-cyclodiphosphate + CMP (R05637, EC 4.6.1.12). Catalysed by 2-C-methyl-D-erythritol 4-phosphate cytidylyltransferase / 2-C-methyl-D-erythritol 2,4-cyclodiphosphate synthase: ispF.
6) 2-C-Methyl-D-erythritol 2,4-cyclodiphosphate => 1-Hydroxy-2-methyl-2-butenyl 4-diphosphate. 2-C-Methyl-D-erythritol 2,4-cyclodiphosphate + 2 Reduced ferredoxin <=> 1-Hydroxy-2-methyl-2-butenyl 4-diphosphate + H2O + 2 Oxidized ferredoxin (R08689, EC 1.17.7.1). Catalysed by (E)-4-hydroxy-3-methylbut-2-enyl-diphosphate synthase: ispG (IFJ82_07785). Alternatively: 1-Hydroxy-2-methyl-2-butenyl 4-diphosphate + H2O + Oxidized flavodoxin <=> 2-C-Methyl-D-erythritol 2,4-cyclodiphosphate + Reduced flavodoxin (R10859, EC 1.17.7.3). Catalysed by (E)-4-hydroxy-3-methylbut-2-enyl-diphosphate synthase: ispG.
7) 1-Hydroxy-2-methyl-2-butenyl 4-diphosphate => Isopentenyl diphosphate. 1-Hydroxy-2-methyl-2-butenyl 4-diphosphate + 2 Reduced ferredoxin + 2 H+ <=> Isopentenyl diphosphate + 2 Oxidized ferredoxin + H2O (R05884, EC 1.17.7.4). Catalysed by 4-hydroxy-3-methylbut-2-en-1-yl diphosphate reductase: ispH (IFJ82_05760).
8) Isopentenyl diphosphate <=> Dimethylallyl diphosphate. Reaction R01123. No gene is listed for this step.

C10-C20 isoprenoid biosynthesis, bacteria (module M00364, partly present):
1) Dimethylallyl diphosphate + Isopentenyl diphosphate => Geranyl diphosphate. Dimethylallyl diphosphate + Isopentenyl diphosphate <=> Diphosphate + Geranyl diphosphate (R01658, EC 2.5.1.1). Catalysed by farnesyl diphosphate synthase: IFJ82_07380.
2) Geranyl diphosphate + Isopentenyl diphosphate => trans,trans-Farnesyl diphosphate. Geranyl diphosphate + Isopentenyl diphosphate <=> Diphosphate + trans,trans-Farnesyl diphosphate (R02003, EC 2.5.1.10). Catalysed by farnesyl diphosphate synthase: IFJ82_07380.
3) trans,trans-Farnesyl diphosphate + Isopentenyl diphosphate => Geranylgeranyl diphosphate. Reaction R02061. No gene is listed for this step.

Further reactions:
- 1-Hydroxy-2-methyl-2-butenyl 4-diphosphate => Dimethylallyl diphosphate. Dimethylallyl diphosphate + 2 Oxidized ferredoxin + H2O <=> 1-Hydroxy-2-methyl-2-butenyl 4-diphosphate + 2 Reduced ferredoxin + 2 H+ (R08210, EC 1.17.7.4). Catalysed by 4-hydroxy-3-methylbut-2-en-1-yl diphosphate reductase: ispH.
- trans,trans-Farnesyl diphosphate => di-trans,poly-cis-Undecaprenyl diphosphate. trans,trans-Farnesyl diphosphate + 8 Isopentenyl diphosphate <=> di-trans,poly-cis-Undecaprenyl diphosphate + 8 Diphosphate (R06447, EC 2.5.1.31). Catalysed by undecaprenyl diphosphate synthase: uppS (IFJ82_12555).
- trans,trans-Farnesyl diphosphate => all-trans-Octaprenyl diphosphate. trans,trans-Farnesyl diphosphate + 5 Isopentenyl diphosphate <=> all-trans-Octaprenyl diphosphate + 5 Diphosphate (R09248, EC 2.5.1.90). Catalysed by octaprenyl-diphosphate synthase: IFJ82_07055.
